A KEGG organism pathway
Organism: Filimonas lacunae (Prokaryotes > Bacteria > Bacteroidota > Filimonas)
Projected from a reference pathway through KEGG orthologs, so not all of it need apply to this organism.

## Reaction sequence 1
(1) alpha-D-Glucose => alpha-D-Glucose 6-phosphate. ATP + alpha-D-Glucose <=> ADP + alpha-D-Glucose 6-phosphate (R01786, EC 2.7.1.2). Catalysed by glucokinase: FLA_5659; glucokinase: FLA_4144.
(2) alpha-D-Glucose 6-phosphate <=> D-Fructose 6-phosphate (R13199, EC 5.3.1.9). Catalysed by glucose-6-phosphate isomerase: FLA_2417.
(3) D-Fructose 6-phosphate => D-Fructose 1,6-bisphosphate. ATP + D-Fructose 6-phosphate <=> ADP + D-Fructose 1,6-bisphosphate (R00756, EC 2.7.1.11). Catalysed by 6-phosphofructokinase 1: FLA_1211; 6-phosphofructokinase 2: FLA_2886.
(4) D-Fructose 1,6-bisphosphate <=> Glycerone phosphate + D-Glyceraldehyde 3-phosphate (R01068, EC 4.1.2.13). Catalysed by fructose-bisphosphate aldolase, class II: FLA_1770; fructose-bisphosphate aldolase, class I: FLA_0788.
(5) Glycerone phosphate <=> D-Glyceraldehyde 3-phosphate. D-Glyceraldehyde 3-phosphate <=> Glycerone phosphate (R01015, EC 5.3.1.1). Catalysed by triosephosphate isomerase (TIM): FLA_2263.
(6) D-Glyceraldehyde 3-phosphate <=> 3-Phospho-D-glyceroyl phosphate. D-Glyceraldehyde 3-phosphate + Orthophosphate + NAD+ <=> 3-Phospho-D-glyceroyl phosphate + NADH + H+ (R01061, EC 1.2.1.12). Catalysed by glyceraldehyde 3-phosphate dehydrogenase (phosphorylating): FLA_0238, FLA_0645.
(7) 3-Phospho-D-glyceroyl phosphate <=> 3-Phospho-D-glycerate. ATP + 3-Phospho-D-glycerate <=> ADP + 3-Phospho-D-glyceroyl phosphate (R01512, EC 2.7.2.3). Catalysed by phosphoglycerate kinase: FLA_0239.
(8) 3-Phospho-D-glycerate <=> 2-Phospho-D-glycerate. 2-Phospho-D-glycerate <=> 3-Phospho-D-glycerate (R01518, EC 5.4.2.11, 5.4.2.12). Catalysed by 2,3-bisphosphoglycerate-dependent phosphoglycerate mutase: FLA_0296; 2,3-bisphosphoglycerate-independent phosphoglycerate mutase: FLA_6192.
(9) 2-Phospho-D-glycerate <=> Phosphoenolpyruvate. 2-Phospho-D-glycerate <=> Phosphoenolpyruvate + H2O (R00658, EC 4.2.1.11). Catalysed by enolase 1/2/3: FLA_6110.
(10) Phosphoenolpyruvate => Pyruvate. ATP + Pyruvate <=> ADP + Phosphoenolpyruvate (R00200, EC 2.7.1.40). Catalysed by pyruvate kinase: FLA_1210.

## Reaction sequence 2
(1) Oxaloacetate => Phosphoenolpyruvate. ATP + Oxaloacetate <=> ADP + Phosphoenolpyruvate + CO2 (R00341, EC 4.1.1.49). Catalysed by phosphoenolpyruvate carboxykinase (ATP): FLA_4609.
(2) Phosphoenolpyruvate <=> 2-Phospho-D-glycerate. Reaction R00658 (FLA_6110), as in step 9 of reaction sequence 1.
(3) 2-Phospho-D-glycerate <=> 3-Phospho-D-glycerate. Reaction R01518 (FLA_0296, FLA_6192), as in step 8 of reaction sequence 1.
(4) 3-Phospho-D-glycerate <=> 3-Phospho-D-glyceroyl phosphate. Reaction R01512 (FLA_0239), as in step 7 of reaction sequence 1.
(5) 3-Phospho-D-glyceroyl phosphate <=> D-Glyceraldehyde 3-phosphate. Reaction R01061 (FLA_0238, FLA_0645), as in step 6 of reaction sequence 1.
(6) D-Glyceraldehyde 3-phosphate <=> Glycerone phosphate. Reaction R01015 (FLA_2263), as in step 5 of reaction sequence 1.
(7) Glycerone phosphate + D-Glyceraldehyde 3-phosphate <=> D-Fructose 1,6-bisphosphate. Reaction R01068 (FLA_1770, FLA_0788), as in step 4 of reaction sequence 1.
(8) D-Fructose 1,6-bisphosphate => D-Fructose 6-phosphate. D-Fructose 1,6-bisphosphate + H2O <=> D-Fructose 6-phosphate + Orthophosphate (R00762, EC 3.1.3.11). Catalysed by fructose-1,6-bisphosphatase I: FLA_1711, FLA_0614.

## Reaction sequence 3
(1) Pyruvate + Thiamin diphosphate => 2-(alpha-Hydroxyethyl)thiamine diphosphate. Pyruvate + Thiamin diphosphate <=> 2-(alpha-Hydroxyethyl)thiamine diphosphate + CO2 (R00014, EC 1.2.4.1). Catalysed by pyruvate dehydrogenase E1 component subunit alpha: FLA_4121; pyruvate dehydrogenase E1 component subunit beta: FLA_4225.
(2) 2-(alpha-Hydroxyethyl)thiamine diphosphate + Enzyme N6-(lipoyl)lysine <=> [Dihydrolipoyllysine-residue acetyltransferase] S-acetyldihydrolipoyllysine + Thiamin diphosphate (R03270, EC 1.2.4.1). Catalysed by pyruvate dehydrogenase E1 component subunit alpha: FLA_4121; pyruvate dehydrogenase E1 component subunit beta: FLA_4225.
(3) [Dihydrolipoyllysine-residue acetyltransferase] S-acetyldihydrolipoyllysine <=> Acetyl-CoA + Enzyme N6-(dihydrolipoyl)lysine. Acetyl-CoA + Enzyme N6-(dihydrolipoyl)lysine <=> CoA + [Dihydrolipoyllysine-residue acetyltransferase] S-acetyldihydrolipoyllysine (R02569, EC 2.3.1.12). Catalysed by pyruvate dehydrogenase E2 component (dihydrolipoyllysine-residue acetyltransferase): FLA_6201.
  Alternative to steps 1-3: Pyruvate => Acetyl-CoA. Pyruvate + CoA + NAD+ <=> Acetyl-CoA + CO2 + NADH + H+ (R00209, EC 1.2.1.104). Catalysed by pyruvate dehydrogenase E1 component subunit alpha: FLA_4121; pyruvate dehydrogenase E1 component subunit beta: FLA_4225; dihydrolipoyl dehydrogenase: FLA_0615; pyruvate dehydrogenase E2 component (dihydrolipoyllysine-residue acetyltransferase): FLA_6201.
(4) Enzyme N6-(dihydrolipoyl)lysine <=> Enzyme N6-(lipoyl)lysine. Enzyme N6-(dihydrolipoyl)lysine + NAD+ <=> Enzyme N6-(lipoyl)lysine + NADH + H+ (R07618, EC 1.8.1.4). Catalysed by dihydrolipoyl dehydrogenase: FLA_0615.

## Further reactions
  alpha-D-Glucose <=> beta-D-Glucose (R01602, EC 5.1.3.3). Catalysed by aldose 1-epimerase: FLA_5250, FLA_2081, FLA_2687.
  beta-D-Glucose => beta-D-Glucose 6-phosphate. ATP + beta-D-Glucose <=> ADP + beta-D-Glucose 6-phosphate (R01600, EC 2.7.1.2). Catalysed by glucokinase: FLA_5659; glucokinase: FLA_4144.
  alpha-D-Glucose 6-phosphate <=> beta-D-Glucose 6-phosphate (R02739, EC 5.3.1.9). Catalysed by glucose-6-phosphate isomerase: FLA_2417.
  alpha-D-Glucose 6-phosphate <=> beta-D-Fructose 6-phosphate (R02740, EC 5.3.1.9). Catalysed by glucose-6-phosphate isomerase: FLA_2417.
  D-Glyceraldehyde 3-phosphate => 3-Phospho-D-glycerate. D-Glyceraldehyde 3-phosphate + NADP+ + H2O <=> 3-Phospho-D-glycerate + NADPH + H+ (R01058, EC 1.2.1.9). Catalysed by glyceraldehyde-3-phosphate dehydrogenase (NADP+): FLA_3276, FLA_0520.
  2,3-Bisphospho-D-glycerate => 2-Phospho-D-glycerate. 2,3-Bisphospho-D-glycerate + H2O <=> 2-Phospho-D-glycerate + Orthophosphate (R09532, EC 3.1.3.80). Catalysed by multiple inositol-polyphosphate phosphatase / 2,3-bisphosphoglycerate 3-phosphatase: FLA_2532.
  Pyruvate <=> Phosphoenolpyruvate. ATP + Pyruvate + H2O <=> AMP + Phosphoenolpyruvate + Orthophosphate (R00199, EC 2.7.9.2). Catalysed by pyruvate, water dikinase: FLA_3592.
  Acetate => Acetyl-CoA. ATP + Acetate + CoA <=> AMP + Diphosphate + Acetyl-CoA (R00235, EC 6.2.1.1). Catalysed by acetyl-CoA synthetase: FLA_5345.
  Acetaldehyde <=> Acetate. Acetaldehyde + NAD+ + H2O <=> Acetate + NADH + H+ (R00710, EC 1.2.1.3). Catalysed by aldehyde dehydrogenase (NAD+): FLA_0022, FLA_1412, FLA_5956.
  Acetaldehyde <=> Acetate. Acetaldehyde + NADP+ + H2O <=> Acetate + NADPH + H+ (R00711, EC 1.2.1.-). Catalysed by aldehyde dehydrogenase: FLA_5479.
  Ethanol <=> Acetaldehyde. Ethanol + NADP+ <=> Acetaldehyde + NADPH + H+ (R00746, EC 1.1.1.2). Catalysed by alcohol dehydrogenase (NADP+): FLA_3852.
  Ethanol <=> Acetaldehyde. Ethanol + NAD+ <=> Acetaldehyde + NADH + H+ (R00754, EC 1.1.1.1). Catalysed by alcohol dehydrogenase, propanol-preferring: FLA_2878.
  D-Glucose 1-phosphate => alpha-D-Glucose. D-Glucose 1-phosphate + H2O <=> alpha-D-Glucose + Orthophosphate (R00947, EC 3.1.3.10). Catalysed by glucose-1-phosphatase: FLA_5431.
  D-Glucose 1-phosphate <=> alpha-D-Glucose 6-phosphate (R00959, EC 5.4.2.2). Catalysed by phosphoglucomutase: FLA_3554.

The pathway described above: Glycolysis / Gluconeogenesis - Filimonas lacunae
KEGG pathway fln00010
Class: Metabolism > Carbohydrate metabolism

## Modules complete in this genome
  Glycolysis, core module involving three-carbon compounds (M00002)
  Gluconeogenesis, oxaloacetate => fructose-6P (M00003)
  Glycolysis (Embden-Meyerhof pathway), glucose => pyruvate (M00001)
  Pyruvate oxidation, pyruvate => acetyl-CoA (M00307)
